DTDP-L-rhamnose biosynthesis in Gordonia aichiensis NBRC 108223

Class: Carbohydrate biosynthesis. Proteins placed by automatic annotation (unreviewed entries).

Other members. Genes: rmlD (GOACH_06_00520, L7KI67)
